Proline biosynthesis I

Organism: Sesamum indicum
Source: Plant Reactome R-SIN-1119631; GO: L-proline biosynthetic process (GO:0055129)

Inferred computationally, by protein orthology, from the curated rice pathway; names of forms and residue numbers follow that pathway's proteins.

Parent pathway: Amino acid biosynthesis

Steps, following the curated links (steps without a link are placed after those that make their inputs):

Step 1. glutamate 5-kinase
Inputs: L-Glu + ATP
Outputs: L-glutamate-5-phosphate + ADP
Location: cytosol
Catalysed by: SIN_1003842, glutamate 5-kinase activity (EC 2.7.2.11)
Where:
  L-Glu = L-glutamate(1-)
  L-glutamate-5-phosphate = L-gamma-glutamyl phosphate
Follows, from another pathway: Glutaminase (in Citrulline biosynthesis)
Leads to: step 2

Step 2. glutamate-5-semialdehyde dehydrogenase
Inputs: L-glutamate-5-phosphate + NADPH + H+
Outputs: L-Glu5S + Pi + NADP+
Location: cytosol
Catalysed by: SIN_1003842, glutamate-5-semialdehyde dehydrogenase (NADP+) activity (EC 1.2.1.41)
Where:
  L-Glu5S = L-glutamic 5-semialdehyde zwitterion
Leads on, in another pathway, to: ornithine aminotransferase (in Proline biosynthesis V (from arginine)); ornithine aminotransferase (L-glutamate-5-semialdehyde to L-ornithine) (in Citrulline biosynthesis)

Step 3. pyrroline-5-carboxylate reductase
Inputs: 1PYR-5COOH + NAD(P)H + H+
Outputs: L-Pro + NAD(P)+
Location: cytosol
Catalysed by: P5CR, pyrroline-5-carboxylate reductase activity (EC 1.5.1.2)
Where:
  1PYR-5COOH = (S)-1-pyrroline-5-carboxylate
  NAD(P)H = any of NADH, NADPH
  L-Pro = L-proline zwitterion
  NAD(P)+ = any of NAD+, NADP+

Participating genes (2): P5CR, SIN_1003842